Cytoskeleton organisation > endoplasmic reticulum-cytoskeleton-plasma membrane interface > contact site protein (VAP27)
Chlamydomonas reinhardtii, MapMan bin assignment (PLAZA 5.0)

Identifier: 20.7.1
Parent bin: Cytoskeleton organisation > endoplasmic reticulum-cytoskeleton-plasma membrane interface

Genes assigned to this bin (1):
- CHLRE_03g196900v5 (uncharacterized protein)
